A KEGG organism pathway
Organism: Peromyscus maniculatus bairdii (prairie deer mouse) (Eukaryotes > Animals > Mammals > Rodents)
Genes are placed on KEGG's reference pathway by orthology. The organism may not use every step.
Only part of this genome's gene assignments is listed here.

Reaction sequence 1 (genes listed for only part of it)
(1) Dolichyl phosphate D-mannose + [Protein]-L-serine => (Man)1 (Ser/Thr)1. Dolichyl phosphate D-mannose + [Protein]-L-serine <=> Dolichyl phosphate + G13027 (R07620, EC 2.4.1.109). Catalysed by dolichyl-phosphate-mannose-protein mannosyltransferase: Pomt2 (102921791), Pomt1 (102927233).
(2) (Man)1 (Ser/Thr)1 => (GlcNAc)1 (Man)1 (Ser/Thr)1. UDP-N-acetyl-D-glucosamine + G13027 <=> UDP + G13087 (R11407, EC 2.4.1.312). Catalysed by protein O-mannose beta-1,4-N-acetylglucosaminyltransferase: Pomgnt2 (102908786).
(3) (GlcNAc)1 (Man)1 (Ser/Thr)1 => O-mannose core M3. G13087 + UDP-N-acetyl-D-galactosamine <=> O-mannose core M3 + UDP (R12292, EC 2.4.1.313). Catalysed by beta-1,3-N-acetylgalactosaminyltransferase 2: B3galnt2 (102928823).
(4) O-mannose core M3 => Phospho-core M3. O-mannose core M3 + ATP <=> Phospho-core M3 + ADP (R12293, EC 2.7.1.183). Catalysed by glycoprotein-mannosyl O6-kinase: Pomk (102921860).
(5) New starting compound: CTP + D-Ribitol 5-phosphate => CDP-ribitol. Reaction R02921.
(6) CDP-ribitol + Phospho-core M3 => (GalNAc)1 (GlcNAc)1 (Man)1 (Rib-ol)1 (P)2 (Ser/Thr)1. Phospho-core M3 + CDP-ribitol <=> G13093 + CMP (R12294, EC 2.7.8.-). Catalysed by fukutin: 102904924.
(7) (GalNAc)1 (GlcNAc)1 (Man)1 (Rib-ol)1 (P)2 (Ser/Thr)1 => (GalNAc)1 (GlcNAc)1 (Man)1 (Rib-ol)2 (P)3 (Ser/Thr)1. G13093 + CDP-ribitol <=> G13094 + CMP (R12295, EC 2.7.8.-). Catalysed by fukutin-related protein: Fkrp (102927966).
(8) (GalNAc)1 (GlcNAc)1 (Man)1 (Rib-ol)2 (P)3 (Ser/Thr)1 => (GalNAc)1 (GlcNAc)1 (Man)1 (Rib-ol)2 (Xyl)1 (P)3 (Ser/Thr)1. UDP-D-xylose + G13094 <=> UDP + G13095 (R12244, EC 2.4.2.61). Catalysed by alpha-dystroglycan beta1,4-xylosyltransferase: Rxylt1 (102911351).
(9) (GalNAc)1 (GlcNAc)1 (Man)1 (Rib-ol)2 (Xyl)1 (P)3 (Ser/Thr)1 => (GalNAc)1 (GlcA)1 (GlcNAc)1 (Man)1 (Rib-ol)2 (Xyl)1 (P)3 (Ser/Thr)1. G13095 + UDP-D-glucuronate <=> G13096 + UDP (R12296, EC 2.4.1.-). Catalysed by beta-1,4-glucuronyltransferase 1: B4gat1 (102923008).
(10) (GalNAc)1 (GlcA)1 (GlcNAc)1 (Man)1 (Rib-ol)2 (Xyl)1 (P)3 (Ser/Thr)1 => (GalNAc)1 (GlcA)1 (GlcNAc)1 (Man)1 (Rib-ol)2 (Xyl)2 (P)3 (Ser/Thr)1. G13096 + UDP-D-xylose <=> G13097 + UDP (R12297, EC 2.4.2.-). Catalysed by glycosyltransferase-like protein LARGE: Large2 (102921114), Large1 (102924202).
(11) (GalNAc)1 (GlcA)1 (GlcNAc)1 (Man)1 (Rib-ol)2 (Xyl)2 (P)3 (Ser/Thr)1 => (GalNAc)1 (GlcA)2 (GlcNAc)1 (Man)1 (Rib-ol)2 (Xyl)2 (P)3 (Ser/Thr)1. G13097 + UDP-D-glucuronate <=> G13098 + UDP (R12298, EC 2.4.1.-). Catalysed by glycosyltransferase-like protein LARGE: Large2, Large1.

Further reactions
- (Man)1 (Ser/Thr)1 => (GlcNAc)1 (Man)1 (Ser/Thr)1. UDP-N-acetyl-D-glucosamine + G13027 <=> UDP + G13026 (R07619, EC 2.4.1.-). Catalysed by beta-1,2-N-acetylglucosaminyltransferase: Pomgnt1 (102927351).
- (GlcNAc)1 (Man)1 (Ser/Thr)1 => (GlcNAc)2 (Man)1 (Ser/Thr)1. UDP-N-acetyl-D-glucosamine + G13026 <=> UDP + G13028 (R07621, EC 2.4.1.-). Catalysed by mannosyl alpha-1,6-glycoprotein beta-1,6-N-acetyl-glucosaminyltransferase, isozyme B: Mgat5b (102907933).

Other genes on the map
- St3gal3 (102924225): N-acetyllactosaminide alpha-2,3-sialyltransferase (sialyltransferase 6) [K00781; EC 2.4.3.6]
- Fut9 (102928221): 4-galactosyl-N-acetylglucosaminide 3-alpha-L-fucosyltransferase [K03663; EC 2.4.1.152]
- B4galt1 (102919660): beta-1,4-galactosyltransferase 1 [K07966; EC 2.4.1.22, 2.4.1.90, 2.4.1.38, 2.4.1.-]
- B4galt2 (102923300): beta-1,4-galactosyltransferase 2 [K07967; EC 2.4.1.22, 2.4.1.90, 2.4.1.38, 2.4.1.-]
- B4galt3 (102918610): beta-1,4-galactosyltransferase 3 [K07968; EC 2.4.1.90, 2.4.1.38, 2.4.1.-]
- Chst10 (102926213): carbohydrate 3-sulfotransferase 10 [K09674; EC 2.8.2.-]
- B3gat2 (102914380): galactosylgalactosylxylosylprotein 3-beta-glucuronosyltransferase 2 [K10157; EC 2.4.1.135]

The pathway described above: Mannose type O-glycan biosynthesis - Peromyscus maniculatus bairdii (prairie deer mouse)
KEGG pathway pmav00515
Class: Metabolism > Glycan biosynthesis and metabolism
